Organism: Tepidibacillus decaturensis. Proteins placed by automatic annotation (unreviewed entries).

Member: N-acetylglucosaminyldiphosphoundecaprenol N-acetyl-beta-D-mannosaminyltransferase (EC 2.4.1.187). Genes: U473_11230 (A0A135L698)
  UDP-N-acetyl-alpha-D-mannosamine + N-acetyl-alpha-D-glucosaminyl-di-trans,octa-cis-undecaprenyl diphosphate = N-acetyl-beta-D-mannosaminyl-(1->4)-N-acetyl-alpha-D-glucosaminyl di-trans,octa-cis-undecaprenyl diphosphate + UDP + H(+) [RHEA:16053]

Pathway: teichoic acid biosynthesis (cell wall biogenesis) in Tepidibacillus decaturensis.
